Organism: Arachis duranensis
Source: PlantRegMap
Method: promoter scan with the factor's binding motif, no further support

Genes with the motif in their promoter (281):
Aradu.0060C, Aradu.013ZR, Aradu.01CF0, Aradu.02767, Aradu.03DPH, Aradu.04BI1, Aradu.04GDY, Aradu.088RT, Aradu.0B6K7, Aradu.0ET82, Aradu.0H33Q, Aradu.0IY72, Aradu.0N4LI, Aradu.0Z8SX, Aradu.0ZI26, Aradu.110AG, Aradu.12KEC, Aradu.145AN, Aradu.14ITD, Aradu.1H6YX, Aradu.1HI9W, Aradu.27WYI, Aradu.29A27, Aradu.2DL3C, Aradu.2F4KY,
Aradu.2J4YI, Aradu.2UP1F, Aradu.2Y43U, Aradu.31IXM, Aradu.32GTS, Aradu.3312S, Aradu.341VH, Aradu.346ET, Aradu.3882E, Aradu.3B6WB, Aradu.3HG4P, Aradu.3IN9Q, Aradu.3JM3M, Aradu.3M06R, Aradu.3TN8V, Aradu.3X658, Aradu.470ZP, Aradu.47ZL6, Aradu.4BB8C, Aradu.4NI2W, Aradu.51BBB, Aradu.5A3WW, Aradu.5KF99, Aradu.5Z6DY, Aradu.5Z6H3,
Aradu.61PXE, Aradu.67C12, Aradu.6AD02, Aradu.73JJ8, Aradu.745AE, Aradu.771JD, Aradu.7EB3W, Aradu.7J3SA, Aradu.7L5GB, Aradu.7LQ2A, Aradu.81F1J, Aradu.85GH9, Aradu.8BK6A, Aradu.8D96M, Aradu.8KC25, Aradu.93LBV, Aradu.97RKA, Aradu.99D4T, Aradu.9I2CB, Aradu.9M7ZZ, Aradu.9PE6P, Aradu.A2KZL, Aradu.A527W, Aradu.A6YSC, Aradu.A9JEU,
Aradu.A9N6H, Aradu.AHY1U, Aradu.AQ1SK, Aradu.AXF3F, Aradu.B2TEA, Aradu.B3CTG, Aradu.B3PY4, Aradu.B8HN7, Aradu.BQW0S, Aradu.C1JN8, Aradu.C1QNW, Aradu.C37MP, Aradu.C39MI, Aradu.C5VV7, Aradu.C7350, Aradu.C936R, Aradu.CAP8P, Aradu.CDM4L, Aradu.CJT43, Aradu.CMB5T, Aradu.CPC6Y, Aradu.CR12A, Aradu.CTE4G, Aradu.CV6Z5, Aradu.CW6HR,
Aradu.CZ6PF, Aradu.D1S8V, Aradu.D1XVV, Aradu.D6544, Aradu.D99ZX, Aradu.DA17R, Aradu.DF61K, Aradu.DME0M, Aradu.DN3DB, Aradu.DQX5V, Aradu.DV3N6, Aradu.DW77L, Aradu.DXW5K, Aradu.E00AS, Aradu.E0RCU, Aradu.E1EC7, Aradu.E1NAR, Aradu.E3EVC, Aradu.E75LG, Aradu.E8USA, Aradu.EG30Q, Aradu.EGS0W, Aradu.EI8LI, Aradu.EJ6UV, Aradu.ENG34,
Aradu.EQ3HU, Aradu.ES9F5, Aradu.F2X7L, Aradu.F6EEQ, Aradu.FH1KM, Aradu.FTI95, Aradu.FYR36, Aradu.FZ8YH, Aradu.G4V4T, Aradu.G5LLA, Aradu.G5XU3, Aradu.GLT87, Aradu.GM1PC, Aradu.GMT03, Aradu.GS2C9, Aradu.H1LH4, Aradu.H7BCT, Aradu.H802Y, Aradu.HC2QS, Aradu.HDF7L, Aradu.HP1K7, Aradu.HQP26, Aradu.HU4L8, Aradu.HU672, Aradu.HZ8IS,
Aradu.I1894, Aradu.I1RXA, Aradu.IBN7N, Aradu.IDC5G, Aradu.IN9RK, Aradu.J2VLX, Aradu.J3AKG, Aradu.J7RQT, Aradu.JA73F, Aradu.JIB55, Aradu.JM8GT, Aradu.JR6CM, Aradu.JUP0B, Aradu.JZ4PA, Aradu.K270P, Aradu.K2IUV, Aradu.K73MN, Aradu.KKF2F, Aradu.KQ0XA, Aradu.KWW2U, Aradu.KXS0C, Aradu.KY6W5, Aradu.L0ZIY, Aradu.L2TQ2, Aradu.L5XNZ,
Aradu.L7I1A, Aradu.LLR91, Aradu.M1IAT, Aradu.M2B10, Aradu.M34MD, Aradu.M3YTK, Aradu.M4JP1, Aradu.MF82K, Aradu.MI6KF, Aradu.MTW4D, Aradu.N1QR9, Aradu.N42W4, Aradu.N8X74, Aradu.N9UDB, Aradu.NP598, Aradu.NT394, Aradu.NU7EZ, Aradu.NZ2S3, Aradu.P069T, Aradu.P0791, Aradu.PP30Q, Aradu.PPU2R, Aradu.PQ7AH, Aradu.PR2BP, Aradu.Q0MB8,
Aradu.Q1S4K, Aradu.Q7JRY, Aradu.R14G0, Aradu.R31TM, Aradu.R32R6, Aradu.R3QHB, Aradu.R4F90, Aradu.R4XLV, Aradu.R5Y58, Aradu.R654G, Aradu.RE25L, Aradu.RGC9H, Aradu.RL5KC, Aradu.RRT07, Aradu.S39IQ, Aradu.SA883, Aradu.SDR46, Aradu.SE4HS, Aradu.SUI8C, Aradu.T02SH, Aradu.T0H4B, Aradu.T1YYL, Aradu.T4LU4, Aradu.T66FJ, Aradu.T6BP2,
Aradu.T9XRG, Aradu.TD4ZE, Aradu.TH8XP, Aradu.TP0J7, Aradu.U55D3, Aradu.U5EYY, Aradu.UU2RJ, Aradu.V11FK, Aradu.VA9CU, Aradu.VC8FQ, Aradu.VI1X4, Aradu.VQU6F, Aradu.VU660, Aradu.W5BH1, Aradu.W7D7X, Aradu.W9292, Aradu.W9N60, Aradu.WH553, Aradu.WH755, Aradu.WV00J, Aradu.WZ3H2, Aradu.WZB3H, Aradu.X0GGZ, Aradu.X53BP, Aradu.X7C2B,
Aradu.X7SSS, Aradu.XE5AY, Aradu.XGK7G, Aradu.XNJ7V, Aradu.XW0SE, Aradu.Y1DPW, Aradu.Y2FAA, Aradu.Y2YYM, Aradu.Y7357, Aradu.YCH9Z, Aradu.YE2X7, Aradu.YG7ID, Aradu.YJ586, Aradu.YJI3G, Aradu.YM3QI, Aradu.YT4C2, Aradu.YW5TG, Aradu.YYA59, Aradu.Z1H9W, Aradu.Z64IR, Aradu.Z7MJG, Aradu.Z9KZG, Aradu.ZA13P, Aradu.ZA2RQ, Aradu.ZB4KW,
Aradu.ZD9MH, Aradu.ZJ7LY, Aradu.ZNB3V, Aradu.ZP0Z2, Aradu.ZX64D, Aradu.ZZ4YI

Regulon: Aradu.KU6WK targets
